A KEGG organism pathway
Organism: Otariodibacter oris (Prokaryotes > Bacteria > other Gammaproteobacteria > Otariodibacter)
Genes are placed on KEGG's reference pathway by orthology. The organism may not use every step.

Genes:
  A6A10_02875: D-alanine--D-alanine ligase [K01921; EC 6.3.2.4]
  A6A10_04545: alanine racemase [K01775; EC 5.1.1.1]
  murF (A6A10_02845): UDP-N-acetylmuramoyl-tripeptide--D-alanyl-D-alanine ligase [K01929; EC 6.3.2.10]
  A6A10_02850: phospho-N-acetylmuramoyl-pentapeptide-transferase [K01000; EC 2.7.8.13]
  A6A10_02865: undecaprenyldiphospho-muramoylpentapeptide beta-N-acetylglucosaminyltransferase [K02563; EC 2.4.1.227]

The pathway described above: Vancomycin resistance - Otariodibacter oris
KEGG pathway ooi01502
Class: Human Diseases > Drug resistance: antimicrobial
